Organism: Chlamydomonas reinhardtii
Source: MapMan bin assignment (MapMan 3, JGI v5.5)

Subgroup 1 (1):
CHLRE_01g027000v5

MapMan bin: protein > synthesis > ribosomal protein > unknown > large subunit > L5;protein > synthesis > ribosomal protein > eukaryotic > 60S subunit > L16;protein > synthesis > ribosomal protein
Parent bin: protein > synthesis > ribosomal protein > unknown > large subunit > L5;protein > synthesis > ribosomal protein > eukaryotic > 60S subunit > L16;protein > synthesis
Child terms with annotated genes: protein > synthesis > ribosomal protein > unknown > large subunit > L5;protein > synthesis > ribosomal protein > eukaryotic > 60S subunit > L16;protein > synthesis > ribosomal protein > eukaryotic (1)
